NAD biosynthesis in Nanoarchaeum equitans Kin4-M

Genome GCA_000008085.1 (Other_Archaea); 1 of 9 orthologous groups present.

- NadR, Nicotinamide mononucleotide adenylyltransferase (COG1056; EC 2.7.7.1): NEQ367 (AAR39216.1, 195 aa)
  beta-nicotinamide D-ribonucleotide + ATP + H(+) = diphosphate + NAD(+)
Not found in this genome: NadB (COG0029), NadA (COG0379), NadC (COG0157), PncB (COG1488), NadD (COG1057), NadE (COG0171), PncC (COG1546), NadR3 (COG3172)
